EMBL GEMs Salisaeta longa DSM 21114: Transport
Organism: Salisaeta longa DSM 21114
41 reactions and 19 genes.
The model file names no subsystems; reactions are grouped by the subsystem or pathway that their identifiers have in BiGG, VMH, KEGG or MetaCyc, so a group may be only a fragment of its pathway.

1. 2 Phosphoglycolate transport inout via proton symport (2PGLYCt6)
   H+ [extracellular space] + 2-Phosphoglycolate [extracellular space] <=> 2-Phosphoglycolate [cytosol] + H+ [cytosol]

2. Adenosine transport in via proton symport (ADNt2)
   Adenosine [extracellular space] + H+ [extracellular space] => Adenosine [cytosol] + H+ [cytosol]
   Genes: WP_022836552.1

3. Cadminum transport out via antiport (CD2t4)
   Cadmium [cytosol] + H+ [extracellular space] + Potassium [extracellular space] => H+ [cytosol] + Potassium [cytosol] + Cadmium [extracellular space]
   Genes: WP_022834772.1

4. Oligo-cellulose (6) transport via ABC system (CEL6abc)
   ATP [cytosol] + H2O [cytosol] + Cellulose (n=6 repeating units) [extracellular space] => ADP [cytosol] + H+ [cytosol] + Phosphate [cytosol] + Cellulose (n=6 repeating units) [cytosol]

5. Citrate transport in via Ni complex (CITt12)
   Citrate [extracellular space] + H+ [extracellular space] + Nickel [extracellular space] => Citrate [cytosol] + H+ [cytosol] + Nickel [cytosol]

6. Cytidine transport in via proton symport (CYTDt2)
   Cytidine [extracellular space] + H+ [extracellular space] => Cytidine [cytosol] + H+ [cytosol]
   Genes: WP_022836552.1

7. D-alanine transport via proton symport (DALAt2r)
   D-Alanine [extracellular space] + H+ [extracellular space] <=> D-Alanine [cytosol] + H+ [cytosol]
   Genes: WP_022836780.1

8. Dextrin transport in via proton symport (DEXTRINt2)
   H+ [extracellular space] + Dextrin [extracellular space] => H+ [cytosol] + Dextrin [cytosol]

9. Dihydroxyacetone transport via facilitated diffusion (DHAt)
   Dihydroxyacetone [extracellular space] <=> Dihydroxyacetone [cytosol]

10. D-serine transport via proton symport (DSERt2)
   H+ [extracellular space] + D-Serine [extracellular space] <=> H+ [cytosol] + D-Serine [cytosol]
   Genes: WP_022836780.1

11. Iron (II) transport via ABC system (FE2abc)
   ATP [cytosol] + H2O [cytosol] + Fe2+ [extracellular space] => ADP [cytosol] + Fe2+ [cytosol] + H+ [cytosol] + Phosphate [cytosol]
   Genes: WP_022835756.1

12. Folate transport via proton simport (FOLt)
   H+ [extracellular space] + Folate [extracellular space] <=> H+ [cytosol] + Folate [cytosol]

13. D-fructose transport via PEP:Pyr PTS (FRUpts)
   Phosphoenolpyruvate [cytosol] + D-Fructose [extracellular space] => D-Fructose 1-phosphate [cytosol] + Pyruvate [cytosol]
   Genes: WP_022835786.1

14. Galactitol transport via PEP:Pyr PTS (GALTpts)
   Phosphoenolpyruvate [cytosol] + Galactitol [extracellular space] => Galactitol 1-phosphate [cytosol] + Pyruvate [cytosol]

15. Glucan transport via ATP transporter (GLUCAN2abc)
   ATP [cytosol] + H2O [cytosol] + Beta-1,3/1,4-glucan (Barley, n=6, Glc beta1->3,4 Glc) [extracellular space] => ADP [cytosol] + H+ [cytosol] + Phosphate [cytosol] + Beta-1,3/1,4-glucan (Barley, n=6, Glc beta1->3,4 Glc) [cytosol]

16. Glucan transport via ATP transporter (GLUCANabc)
   ATP [cytosol] + H2O [cytosol] + Beta-1,3/1,4-glucan (Barley, n=4, Glc beta1->3,4 Glc) [extracellular space] => ADP [cytosol] + H+ [cytosol] + Phosphate [cytosol] + Beta-1,3/1,4-glucan (Barley, n=4, Glc beta1->3,4 Glc) [cytosol]

17. L glutamate transport via proton symport  reversible (GLUt2r)
   L-Glutamate [extracellular space] + H+ [extracellular space] <=> L-Glutamate [cytosol] + H+ [cytosol]
   Genes: WP_022835208.1

18. Glycerol transport via uniport (facilitated diffusion) (GLYCt1)
   Glycerol [extracellular space] => Glycerol [cytosol]
   Genes: WP_022834799.1

19. Hexadecanoate transport via proton symport (HDCAt2pp)
   H+ [periplasm] + Hexadecanoate (n-C16:0) [periplasm] => H+ [cytosol] + Hexadecanoate (n-C16:0) [cytosol]
   Genes: WP_028567212.1

20. L isoleucine reversible transport via proton symport (ILEt2r)
   H+ [extracellular space] + L-Isoleucine [extracellular space] <=> H+ [cytosol] + L-Isoleucine [cytosol]

21. Inositol transport in via proton symport (INSTt2)
   H+ [extracellular space] + Myo-Inositol [extracellular space] <=> H+ [cytosol] + Myo-Inositol [cytosol]

22. Laminoribiose transport via ABC-transporter (LMN2abc)
   ATP [cytosol] + H2O [cytosol] + Laminaribiose [extracellular space] => ADP [cytosol] + H+ [cytosol] + Phosphate [cytosol] + Laminaribiose [cytosol]

23. Malate HNa lactate antiporter (MALt10)
   L-Lactate [cytosol] + Sodium [cytosol] + 2 H+ [extracellular space] + L-Malate [extracellular space] => 2 H+ [cytosol] + L-Malate [cytosol] + L-Lactate [extracellular space] + Sodium [extracellular space]
   Genes: WP_022835777.1

24. Magnesium transport in/out via permease (no H+) (MGt5)
   Magnesium [extracellular space] => Magnesium [cytosol]
   Genes: WP_022834291.1

25. Manganese transport via ABC system (MNabc), EC 3.6.3.35
   ATP [cytosol] + H2O [cytosol] + Mn2+ [extracellular space] => ADP [cytosol] + H+ [cytosol] + Mn2+ [cytosol] + Phosphate [cytosol]
   Genes: WP_022836695.1 and WP_022836696.1 and WP_022836697.1 and WP_022836698.1

26. O-antigen unit (O5) translocase (OAO5t3pp)
   H+ [periplasm] + Undecaprenyl diphosphate galactose-rhamnose-mannose-abequose-acetyl [cytosol] => H+ [cytosol] + Undecaprenyl diphosphate galactose-rhamnose-mannose-abequose-acetyl [periplasm]

27. O-antigen unit (O5) translocase (OAO5t3ex)
   Undecaprenyl diphosphate galactose-rhamnose-mannose-abequose-acetyl [periplasm] => Undecaprenyl diphosphate galactose-rhamnose-mannose-abequose-acetyl [extracellular space]

28. Phosphate transport via ABC system (PIabc), EC 3.6.3.27
   ATP [cytosol] + H2O [cytosol] + Phosphate [extracellular space] => ADP [cytosol] + H+ [cytosol] + 2 Phosphate [cytosol]
   Genes: WP_022834559.1

29. Sulfate transport in via proton symport (SO4t2)
   H+ [extracellular space] + Sulfate [extracellular space] => H+ [cytosol] + Sulfate [cytosol]
   Genes: WP_022834741.1

30. Spermidine transport via ABC system (SPMDabc), EC 3.6.3.31
   ATP [cytosol] + H2O [cytosol] + Spermidine [extracellular space] => ADP [cytosol] + H+ [cytosol] + Phosphate [cytosol] + Spermidine [cytosol]

31. Sulfur diffusion (St)
   Sulfur [extracellular space] <=> Sulfur [cytosol]
   Genes: none (spontaneous)

32. Sulfate transport via ABC system (SULabc), EC 3.6.3.25
   ATP [cytosol] + H2O [cytosol] + Sulfate [extracellular space] => ADP [cytosol] + H+ [cytosol] + Phosphate [cytosol] + Sulfate [cytosol]
   Genes: WP_022834741.1

33. Thymidine transport in via proton symport (THMDt2)
   H+ [extracellular space] + Thymidine [extracellular space] => H+ [cytosol] + Thymidine [cytosol]
   Genes: WP_022836552.1

34. Thymine transport inout via proton symport (THMt6)
   H+ [extracellular space] + Thymine [extracellular space] <=> H+ [cytosol] + Thymine [cytosol]

35. Thiosulfate transport via ABC system (TSULabc), EC 3.6.3.25
   ATP [cytosol] + H2O [cytosol] + Thiosulfate [extracellular space] => ADP [cytosol] + H+ [cytosol] + Phosphate [cytosol] + Thiosulfate [cytosol]
   Genes: WP_022834741.1

36. Xylotriose ABC transport (XYL3abc)
   ATP [cytosol] + H2O [cytosol] + Xylotriose [extracellular space] => ADP [cytosol] + H+ [cytosol] + Phosphate [cytosol] + Xylotriose [cytosol]

37. Xylobiose ABC transport (XYLBabc)
   ATP [cytosol] + H2O [cytosol] + Xylobiose [extracellular space] => ADP [cytosol] + H+ [cytosol] + Phosphate [cytosol] + Xylobiose [cytosol]

38. D-xylose transport in via proton symport (XYLt2)
   H+ [extracellular space] + D-Xylose [extracellular space] => H+ [cytosol] + D-Xylose [cytosol]
   Genes: WP_084696115.1

39. Zinc transport out via antiport (ZN2t4)
   Zinc [cytosol] + H+ [extracellular space] + Potassium [extracellular space] => H+ [cytosol] + Potassium [cytosol] + Zinc [extracellular space]
   Genes: WP_022834772.1

40. Copper transport via ABC system (Cuabc), EC 3.6.3.4
   ATP [cytosol] + H2O [cytosol] + Cu2+ [extracellular space] => ADP [cytosol] + Cu2+ [cytosol] + H+ [cytosol] + Phosphate [cytosol]
   Genes: WP_022836234.1

41. Copper export via ATPase (Cut1), EC 3.6.3.4
   ATP [cytosol] + Cu2+ [cytosol] + H2O [cytosol] => ADP [cytosol] + H+ [cytosol] + Phosphate [cytosol] + Cu2+ [extracellular space]
   Genes: WP_022834390.1 or WP_022836234.1

Genes: WP_022836552.1, WP_022834772.1, WP_022836234.1, WP_022834390.1, WP_022836780.1, WP_022835756.1, WP_022835786.1, WP_022835208.1, WP_022834799.1, WP_028567212.1, WP_022835777.1, WP_022834291.1, WP_022836695.1, WP_022836696.1, WP_022836697.1, WP_022836698.1, WP_022834559.1, WP_022834741.1, WP_084696115.1